MapMan bin: RNA processing > mRNA silencing > miRNA pathway > DCL1-HYL1 miRNA biogenesis complex > component SERRATE
Species: Panicum hallii
Database: MapMan bin assignment (PLAZA 5.0)
Identifier: 16.9.2.1.3
Parent bin: RNA processing > mRNA silencing > miRNA pathway > DCL1-HYL1 miRNA biogenesis complex

Genes assigned to this bin (3):
- Pahal.1G035300
- Pahal.4G027100
- Pahal.6G270400
